DNA replication in Blastomyces parvus

Class: Genetic information processing. Proteins placed by automatic annotation (unreviewed entries).

Member: ribonucleoside-diphosphate reductase (EC 1.17.4.1). Genes: GX51_07513 (A0A2B7WKM7)
  a 2'-deoxyribonucleoside 5'-diphosphate + [thioredoxin]-disulfide + H2O = a ribonucleoside 5'-diphosphate + [thioredoxin]-dithiol [RHEA:23252]
